Organism: Corynebacterium urogenitale. Proteins placed by automatic annotation (unreviewed entries).

Sub-pathway: 2-amino-4-hydroxy-6-hydroxymethyl-7,8-dihydropteridine diphosphate from 7,8-dihydroneopterin triphosphate
Step 3 of 4: dihydroneopterin aldolase (EC 4.1.2.25); 7,8-dihydroneopterin oxygenase (EC 1.13.11.81). Genes: folB (CUROG_01720, A0A5J6Z441)
  7,8-dihydroneopterin = 6-hydroxymethyl-7,8-dihydropterin + glycolaldehyde [RHEA:10540]
  7,8-dihydroneopterin + O2 = 7,8-dihydroxanthopterin + glycolaldehyde + formate + H(+) [RHEA:45332]
Step 4 of 4: 2-amino-4-hydroxy-6-hydroxymethyldihydropteridine diphosphokinase (EC 2.7.6.3). Genes: sulD (CUROG_01725, A0A5J6Z7X7)
  6-hydroxymethyl-7,8-dihydropterin + ATP = (7,8-dihydropterin-6-yl)methyl diphosphate + AMP + H(+) [RHEA:11412]

Sub-pathway: 7,8-dihydrofolate from 2-amino-4-hydroxy-6-hydroxymethyl-7,8-dihydropteridine diphosphate and 4-aminobenzoate
Step 1 of 2: dihydropteroate synthase (EC 2.5.1.15). Genes: folP1 (CUROG_01715, A0A5J6Z7Y1)
  (7,8-dihydropterin-6-yl)methyl diphosphate + 4-aminobenzoate = 7,8-dihydropteroate + diphosphate [RHEA:19949]

Not placed at a step:
Other members. Genes: folA (CUROG_02440, A0A5J6Z491)

Pathway: tetrahydrofolate biosynthesis (cofactor biosynthesis) in Corynebacterium urogenitale.
